tRNA modification in Dehalococcoides mccartyi 195

Genome GCF_000011905.1 (Chloroflexota); 21 of 67 orthologous groups present.

- MiaA, tRNA A37 N6-isopentenylltransferase MiaA (COG0324; EC 2.5.1.75): DET_RS03875 (WP_010936477.1, 325 aa)
  adenosine(37) in tRNA + dimethylallyl diphosphate = N(6)-dimethylallyladenosine(37) in tRNA + diphosphate
- MiaB, tRNA A37 methylthiotransferase MiaB (COG0621; EC 2.8.4.3): DET_RS05005 (WP_010936664.1, 413 aa), DET_RS07090 (WP_010937072.1, 418 aa)
  N(6)-dimethylallyladenosine(37) in tRNA + (sulfur carrier)-SH + AH2 + 2 S-adenosyl-L-methionine = 2-methylsulfanyl-N(6)-dimethylallyladenosine(37) in tRNA + (sulfur carrier)-H + 5'-deoxyadenosine + L-methionine + A + S-adenosyl-L-homocysteine + 2 H(+)
- TsaB, tRNA A37 threonylcarbamoyladenosine modification protein TsaB (COG1214): DET_RS02180 (WP_010936173.1, 456 aa)
- TsaC, tRNA A37 threonylcarbamoyladenosine synthetase subunit TsaC/SUA5/YrdC (COG0009; EC 2.7.7.87): DET_RS04355 (WP_010936563.1, 213 aa)
  L-threonine + hydrogencarbonate + ATP = L-threonylcarbamoyladenylate + diphosphate + H2O
- TsaD, tRNA A37 threonylcarbamoyltransferase TsaD (COG0533; EC 2.3.1.234): DET_RS07300 (WP_010937111.1, 326 aa)
  L-threonylcarbamoyladenylate + adenosine(37) in tRNA = N(6)-L-threonylcarbamoyladenosine(37) in tRNA + AMP + H(+)
- TsaE, tRNA A37 threonylcarbamoyladenosine biosynthesis protein TsaE (COG0802): DET_RS02185 (WP_010936174.1, 163 aa)
- TrmD, tRNA G37 N-methylase TrmD (COG0336; EC 2.1.1.228): DET_RS01915 (WP_010936119.1, 248 aa)
  guanosine(37) in tRNA + S-adenosyl-L-methionine = N(1)-methylguanosine(37) in tRNA + S-adenosyl-L-homocysteine + H(+)
- MnmA, tRNA U34 2-thiouridine synthase MnmA/TrmU, contains the PP-loop ATPase domain (COG0482; EC 2.8.1.13): DET_RS04055 (WP_010936512.1, 357 aa)
  S-sulfanyl-L-cysteinyl-[protein] + uridine(34) in tRNA + AH2 + ATP = 2-thiouridine(34) in tRNA + L-cysteinyl-[protein] + A + AMP + diphosphate + H(+)
- PcnB, tRNA nucleotidyltransferase/poly(A) polymerase (COG0617; EC 2.7.7.72): DET_RS01895 (WP_010936114.1, 493 aa), DET_RS02250 (WP_010936187.1, 418 aa)
  a tRNA precursor + 2 CTP + ATP = a tRNA with a 3' CCA end + 3 diphosphate
- QueA, S-adenosylmethionine:tRNA-ribosyltransferase-isomerase (queuine synthetase) (COG0809; EC 2.4.99.17): DET_RS04140 (WP_010936529.1, 343 aa)
  7-aminomethyl-7-carbaguanosine(34) in tRNA + S-adenosyl-L-methionine = epoxyqueuosine(34) in tRNA + adenine + L-methionine + 2 H(+)
- QueD, 6-pyruvoyl-tetrahydropterin synthase (COG0720; EC 4.1.2.50): DET_RS08200 (WP_010937276.1, 123 aa)
  7,8-dihydroneopterin 3'-triphosphate + H2O = 6-carboxy-5,6,7,8-tetrahydropterin + triphosphate + acetaldehyde + 2 H(+)
- QueG, Epoxyqueuosine reductase QueG (queuosine biosynthesis) (COG1600; EC 1.17.99.6): DET_RS00495 (WP_010935886.1, 554 aa), DET_RS01020 (WP_010935976.1, 510 aa), DET_RS01045 (WP_010935983.1, 455 aa), DET_RS01745 (WP_010936083.1, 514 aa), DET_RS01765 (WP_234943829.1, 469 aa), DET_RS01785 (WP_010936092.1, 515 aa), DET_RS01820 (WP_010936099.1, 495 aa), DET_RS04560 (WP_010936603.1, 510 aa), DET_RS06050 (WP_010936862.1, 532 aa), DET_RS07790 (WP_010937194.1, 505 aa), DET_RS07805 (WP_010937197.1, 507 aa), DET_RS07835 (WP_010937203.1, 469 aa), DET_RS07880 (WP_010937213.1, 492 aa), DET_RS07915 (WP_010937220.1, 500 aa), DET_RS07990 (WP_010937232.1, 482 aa)
  epoxyqueuosine(34) in tRNA + AH2 = queuosine(34) in tRNA + A + H2O
- RluF, tRNA(Tyr)-35 pseudouridylate synthase RluF (COG1187): DET_RS04105 (WP_234943843.1, 238 aa)
- Tgt, Queuine/archaeosine tRNA-ribosyltransferase (COG0343; EC 2.4.2.29): DET_RS00250 (WP_010935862.1, 392 aa)
  7-aminomethyl-7-carbaguanine + guanosine(34) in tRNA = 7-aminomethyl-7-carbaguanosine(34) in tRNA + guanine
- TilS, tRNA(Ile)-lysidine synthase TilS/MesJ or tRNA-C32 2-thiocytidine synthase TtcA (COG0037; EC 6.3.4.19;EC 2.8.1.-): DET_RS07275 (WP_041223478.1, 476 aa)
  cytidine(34) in tRNA(Ile2) + L-lysine + ATP = lysidine(34) in tRNA(Ile2) + AMP + diphosphate + H(+)
- TrmA, tRNA/tmRNA/rRNA uracil-C5-methylase, TrmA/RlmC/RlmD family (COG2265; EC 2.1.1.35;EC 2.1.1.189;EC 2.1.1.190): DET_RS05480 (WP_010936759.1, 395 aa)
  uridine(54) in tRNA + S-adenosyl-L-methionine = 5-methyluridine(54) in tRNA + S-adenosyl-L-homocysteine + H(+); uridine(747) in 23S rRNA + S-adenosyl-L-methionine = 5-methyluridine(747) in 23S rRNA + S-adenosyl-L-homocysteine + H(+); uridine(1939) in 23S rRNA + S-adenosyl-L-methionine = 5-methyluridine(1939) in 23S rRNA + S-adenosyl-L-homocysteine + H(+)
- CmoM, tRNA-U34 5-carboxymethoxyuridine methylase CmoM (COG2227; EC:2.1.1.-): DET_RS01195 (WP_010936015.1, 231 aa), DET_RS03410 (WP_010936421.1, 280 aa)
- TapT, tRNA-U47 aminocarboxypropyltransferase TapT (COG1187; EC:2.5.1.25): DET_RS04105 (WP_234943843.1, 238 aa)
  a uridine in tRNA + S-adenosyl-L-methionine = a 3-[(3S)-3-amino-3-carboxypropyl]uridine in tRNA + S-methyl-5'-thioadenosine + H(+)
- TrmO, tRNA (Thr-GGU) A37 N6-methylase (COG1720; EC 2.1.1.-): DET_RS08240 (WP_010937284.1, 147 aa)
- TruA, tRNA-U38,U39,U40 pseudouridine synthase TruA (COG0101; EC 5.4.99.12): DET_RS02700 (WP_010936281.1, 248 aa)
  uridine(38/39/40) in tRNA = pseudouridine(38/39/40) in tRNA
- TruB, tRNA-U55 pseudouridine synthase TruB (COG0130; EC 5.4.99.25): DET_RS05095 (WP_010936683.1, 300 aa)
  uridine(55) in tRNA = pseudouridine(55) in tRNA
Not found in this genome: DusA (COG0042), MiaE (COG4445), TcdA (COG1179), Bud32 (COG3642), Pcc1 (COG2892), Trm11 (COG1041), TrmB (COG0220), MnmC (COG4121), MnmE (COG0486), MnmG (COG0445), QueC (COG0603), QueE (COG0602), QueFC (COG0780), CCA1 (COG1746), Cgi121 (COG1617), Gcd14 (COG2519), Pus10 (COG1258), SEN2 (COG1676), SelU (COG2603), SpoU (COG0566), TadA (COG0590), Tan1 (COG1818), Thg1 (COG4021), TiaS (COG1571), TmcA (COG1444), TmcAL (COG1323), Trl1 (COG5324), Trm4 (COG0144), Trm5 (COG2520), Trm7 (COG0293), TrmFO (COG1206), TrmJ (COG0565), Dcm (COG0270), CmoB (COG0500), TrmK (COG2384), TrmL (COG0219), TrmN6 (COG4123), TrmR (COG4122), TrmY (COG1901), Trm1 (COG1867), Trm10 (COG2419), Trm14 (COG0116), TruD (COG0585), Tyw1 (COG0731), Tyw3 (COG1590),  (COG2117)
